AGORA2 Streptococcus sobrinus TCI 50: Urea cycle
Organism: Streptococcus sobrinus TCI 50
4 reactions and 3 genes.

1. N-acetylglutamate synthase, EC 2.3.1.1
   Acetyl-CoA + L-glutamate → N-acetyl-L-glutamate(2-) + CoA + H+  (cytosol)
   Genes: K13_RS0104190

2. N-acetyl-g-glutamyl-phosphate reductase, EC 1.2.1.38
   2-acetamido-5-oxopentanoate + NADP+ + phosphate ⇌ N-acetyl-L-gamma-glutamyl phosphate(3-) + H+ + NADPH  (cytosol)
   Genes: K13_RS0104195

3. L-Glutamate 5-Semialdehyde Dehydratase (Spontaneous)
   L-Glutamate 5-semialdehyde → 1-Pyrroline-5-carboxylate + H2O + H+  (cytosol)

4. ornithine carbamoyltransferase, EC 2.1.3.3
   Carbamoyl phosphate + Ornithine ⇌ L-citrulline + H+ + phosphate  (cytosol)
   Genes: K13_RS0108665

Genes: K13_RS0104190, K13_RS0104195, K13_RS0108665